# RNA degradation - Peptoniphilus equinus
KEGG pathway pequ03018
Organism: Peptoniphilus equinus (Prokaryotes > Bacteria > other Bacillota > Peptoniphilus)
Projected from a reference pathway through KEGG orthologs, so not all of it need apply to this organism.
Class: Genetic Information Processing > Folding, sorting and degradation

[Genes]
* eno (O6R05_07380): phosphopyruvate hydratase [K01689; EC 4.2.1.11]
* O6R05_03800: polyribonucleotide nucleotidyltransferase [K00962; EC 2.7.7.8]
* rnr (O6R05_06315): ribonuclease R [K12573; EC 3.1.13.1]
* rho (O6R05_04260): transcription termination factor Rho [K03628]
* rny (O6R05_03855): ribonuclease Y [K18682; EC 3.1.-.-]
* O6R05_01970: ribonuclease J [K12574; EC 3.1.-.-]
* pfkA (O6R05_07215): 6-phosphofructokinase [K00850; EC 2.7.1.11]
* dnaK (O6R05_02140): molecular chaperone DnaK [K04043]
* groL (O6R05_08020): chaperonin GroEL [K04077; EC 5.6.1.7]
* ppk1 (O6R05_07495): polyphosphate kinase 1 [K00937; EC 2.7.4.1]
